# beta-Lactam resistance - Peterkaempfera podocarpi
KEGG pathway ppod01501
Organism: Peterkaempfera podocarpi (Prokaryotes > Bacteria > Actinomycetota > Peterkaempfera)
The steps and any description are KEGG's general ones. This genome's genes are matched to them by orthology.
Only part of this genome's gene assignments is listed here.
Class: Human Diseases > Drug resistance: antimicrobial

The beta-lactam antibiotics are the most widely used group of antibiotics, which exert their effect by interfering with the structural crosslinking of peptidoglycans in bacterial cell walls. Over the past decades, a rapid increase in the number of beta-lactam-resistant clinical isolates is observed. Bacterial resistance to beta-lactam antibiotics can be achieved by any of the following strategies: producing inactivating enzymes called beta-lactamases, altering the beta-lactam targets of penicillin-binding proteins (PBPs), reducing transport of beta-lactams into the periplasmic space via changes in porins, and using the mechanisms for exclusion of beta-lactams by way of efflux pumps. Resistance may result from intrinsic properties of organisms, through gene mutations, and through plasmid- and transposon-specified genes.

Interactions and regulation (reference wiring, genes placed by orthology):
- beta-Lactam antibiotics inhibits AB0761_28910 [ftsI].
- beta-Lactam antibiotics indirectly activates AB0761_09195 [oppB].

Genes:
- AB0761_28910: peptidoglycan D,D-transpeptidase FtsI family protein [K03587; EC 3.4.16.4]
- AB0761_09195: ABC transporter permease [K15581]
